Carnitine biosynthesis in Hirondellea gigas

Class: Amine and polyamine biosynthesis. Proteins placed by automatic annotation (unreviewed entries).

Other members. Genes: A0A2P2HWG4, A0A2P2I4P8, A0A6A7FM21, A0A6A7FWG1, A0A6A7G7L0
